Osmoregulated periplasmic glucan (OPG) biosynthesis in Pseudovibrio denitrificans

Class: Glycan metabolism. Proteins placed by automatic annotation (unreviewed entries).

Other members. Genes: SAMN05444141_102826 (A0A1I7A2M7)
